Pathway: Polycomb repressive complex - Bactrocera oleae (olive fruit fly)
KEGG pathway bod03083
Organism: Bactrocera oleae (olive fruit fly) (Eukaryotes > Animals > Insects > Diptera)
Projected from a reference pathway through KEGG orthologs, so not all of it need apply to this organism.
Class: Genetic Information Processing > Chromosome

[Genes]
- E(z) (106619558): histone-lysine N-methyltransferase E(z) isoform X1 [K11430; EC 2.1.1.356]
- esc (106623095): polycomb protein esc [K11462]
- escl (106624488): polycomb protein esc [K11462]
- Su(z)12 (106617970): polycomb protein Su(z)12 isoform X1 [K11463]
- Caf1-55 (106622909): chromatin assembly factor 1 p55 subunit [K10752]
- Pcl (106618654): polycomb protein Pcl [K11485]
- Jarid2 (106618509): uncharacterized protein Jarid2 [K11478]
- caly (106623547): ubiquitin carboxyl-terminal hydrolase calypso isoform X2 [K08588; EC 3.4.19.12]
- Asx (106618742): polycomb group protein Asx isoform X2 [K11471]
- sxc (106624614): UDP-N-acetylglucosamine--peptide N-acetylglucosaminyltransferase 110 kDa subunit [K09667; EC 2.4.1.255]
- 106620671: host cell factor [K14966]
- Hcf (106623571): host cell factor isoform X1 [K14966]
- 106621197: polycomb protein PHO [K09201]
- sba (106620339): methyl-CpG-binding domain protein 5/6 homolog sba isoform X1 [K23219]
- FoxK (106616896): uncharacterized protein FoxK isoform X1 [K09404]
- Sce (106618790): E3 ubiquitin-protein ligase RING1 isoform X1 [K10695; EC 2.3.2.27]
- ph-p (106625329): polyhomeotic-proximal chromatin protein [K11456]
- Scm (106620082): polycomb protein Scm [K11461]
- Sfmbt (106618438): polycomb protein Sfmbt isoform X1 [K26269]
- aurB (106623771): aurora kinase [K11479; EC 2.7.11.1]
- eff (106624471): ubiquitin-conjugating enzyme E2-17 kDa [K06689; EC 2.3.2.23]
- [EC:2.3.2.23]
- Usp16-45 (106614279): ubiquitin carboxyl-terminal hydrolase 16/45 isoform X1 [K11844; EC 3.4.19.12]
- RYBP (106615523): YY1-associated factor 2 [K11468]
- Kdm2 (106618051): jmjC domain-containing histone demethylation protein 1 isoform X1 [K10276; EC 1.14.11.27]
- SkpA (106621757): S-phase kinase-associated protein 1 [K03094]
- Usp7 (106621924): ubiquitin carboxyl-terminal hydrolase 7 [K11838; EC 3.4.19.12]
- l(3)73Ah (106614109): polycomb group RING finger protein 3 [K11488]
- CkIIbeta (106624059): casein kinase II subunit beta isoform X2 [K03115]
- wap (106615859): DDB1- and CUL4-associated factor 7 [K11805]
- 106624060: testis-expressed protein 10 homolog [K14827]
- nej (106618358): histone acetyltransferase p300 isoform X1 [K04498; EC 2.3.1.48]
- Dp (106617894): transcription factor Dp isoform X1 [K04683]
- Max (106618565): protein max [K04453]
- l(3)mbt (106617417): uncharacterized protein l(3)mbt isoform X1 [K24387]
- HP1c (106616233): chromobox protein homolog 3 [K11586]
- wds (106617205): protein will die slowly [K14963]
- HDAC1 (106619080): histone deacetylase HDAC1 [K06067; EC 3.5.1.98]
